# Butanoate metabolism - Olivibacter sp. LS-1
KEGG pathway oli00650
Organism: Olivibacter sp. LS-1 (Prokaryotes > Bacteria > Bacteroidota > Olivibacter)
Genes are placed on KEGG's reference pathway by orthology. The organism may not use every step.
Class: Metabolism > Carbohydrate metabolism

[Reactions]
Acetyl-CoA <=> Acetoacetyl-CoA. 2 Acetyl-CoA <=> CoA + Acetoacetyl-CoA (R00238, EC 2.3.1.9). Catalysed by acetyl-CoA C-acetyltransferase: FKG96_09410.
(S)-3-Hydroxy-3-methylglutaryl-CoA => Acetoacetate + Acetyl-CoA. (S)-3-Hydroxy-3-methylglutaryl-CoA <=> Acetyl-CoA + Acetoacetate (R01360, EC 4.1.3.4). Catalysed by hydroxymethylglutaryl-CoA lyase: FKG96_12640.
Succinate semialdehyde => Succinate. Succinate semialdehyde + NAD+ + H2O <=> Succinate + NADH + H+ (R00713, EC 1.2.1.16). Catalysed by succinate-semialdehyde dehydrogenase / glutarate-semialdehyde dehydrogenase: FKG96_23795.
Succinate semialdehyde => Succinate. Succinate semialdehyde + NADP+ + H2O <=> Succinate + NADPH + H+ (R00714, EC 1.2.1.16, 1.2.1.79). Catalysed by succinate-semialdehyde dehydrogenase / glutarate-semialdehyde dehydrogenase: FKG96_23795.
Acetoacetate <=> Acetoacetyl-CoA. Succinyl-CoA + Acetoacetate <=> Succinate + Acetoacetyl-CoA (R00410, EC 2.8.3.5). Catalysed by 3-oxoacid CoA-transferase subunit A: FKG96_21105; 3-oxoacid CoA-transferase subunit B: FKG96_21095.
Succinate <=> Fumarate. Quinone + Succinate <=> Hydroquinone + Fumarate (R02164, EC 1.3.5.1). Catalysed by succinate dehydrogenase flavoprotein subunit: FKG96_03955; succinate dehydrogenase iron-sulfur subunit: FKG96_03950; succinate dehydrogenase cytochrome b subunit: FKG96_03960, FKG96_22010.
Pyruvate => (S)-2-Acetolactate. (S)-2-Acetolactate + CO2 <=> 2 Pyruvate (R00226, EC 2.2.1.6). Catalysed by acetolactate synthase I/II/III large subunit: ilvB (FKG96_08460); acetolactate synthase I/III small subunit: ilvN (FKG96_08450).
Crotonoyl-CoA <=> (S)-3-Hydroxybutanoyl-CoA. (S)-3-Hydroxybutanoyl-CoA <=> Crotonoyl-CoA + H2O (R03026, EC 4.2.1.150). Catalysed by short-chain-enoyl-CoA hydratase: FKG96_00570.
(S)-3-Hydroxybutanoyl-CoA <=> Acetoacetyl-CoA. (S)-3-Hydroxybutanoyl-CoA + NAD+ <=> Acetoacetyl-CoA + NADH + H+ (R01975, EC 1.1.1.35). Catalysed by 3-hydroxyacyl-CoA dehydrogenase: FKG96_24060.
(S)-3-Hydroxybutanoyl-CoA <=> Acetoacetyl-CoA. (S)-3-Hydroxybutanoyl-CoA + NADP+ <=> Acetoacetyl-CoA + NADPH + H+ (R01976, EC 1.1.1.157). Catalysed by 3-hydroxybutyryl-CoA dehydrogenase: FKG96_13355.
Succinyl-CoA <=> Succinate. Succinyl-CoA + Acetate <=> Acetyl-CoA + Succinate (R10343, EC 2.8.3.18). Catalysed by succinyl-CoA:acetate CoA-transferase: FKG96_05495.
